Carbohydrate-active enzymes of one genome, by CAZy family (locus or protein name [GenBank protein]).
Glycoside Hydrolases (GH) in 4 proteins; GlycosylTransferases (GT) in 7 proteins; Carbohydrate Esterases (CE) in 1 proteins; Carbohydrate-Binding Modules (CBM) in 4 proteins

GH77
  L1115_00088 [CCP63902.1]
GH171
  L1115_00635 [CCP64428.1]
GT5
  L1115_00846 [CCP64623.1]
GT19
  L1115_00426 [CCP64228.1]
GT28
  L1115_00810 [CCP64587.1]
GT30
  L1115_00211 [CCP64019.1]
GT35
  L1115_00254 [CCP64060.1]
GT119
  L1115_00809 [CCP64586.1]
  L1115_00767 [CCP64552.1]
CE11
  L1115_00560 [CCP64355.1]
CBM48+GH13
  L1115_00925 [CCP64698.1]
  L1115_00044 [CCP63859.1]
CBM50
  L1115_00630 [CCP64424.1]
CBM50+CBM50
  L1115_00808 [CCP64585.1]

This is Chlamydia trachomatis L1/115.